Pathway: Steroid degradation - Streptomyces rochei
KEGG pathway srj00984
Organism: Streptomyces rochei (Prokaryotes > Bacteria > Actinomycetota > Streptomyces)
Genes are placed on KEGG's reference pathway by orthology. The organism may not use every step.
Class: Metabolism > Xenobiotics biodegradation and metabolism

Reactions
- Cholesterol => Cholest-4-en-3-one. Cholesterol + Oxygen <=> Cholest-4-en-3-one + Hydrogen peroxide (R01459, EC 1.1.3.6). Catalysed by cholesterol oxidase: SRO_7234, SRO_2967.
- Cholest-4-en-3-one => Delta4-Dafachronic acid. Cholest-4-en-3-one + 6 Reduced ferredoxin + 6 H+ + 3 Oxygen <=> Delta4-Dafachronic acid + 6 Oxidized ferredoxin + 4 H2O (R11357, EC 1.14.15.29). Catalysed by cholest-4-en-3-one 26-monooxygenase: SRO_5110.
- 3-Hydroxy-9,10-secoandrosta-1,3,5(10)-triene-9,17-dione => 3,4-Dihydroxy-9,10-secoandrosta-1,3,5(10)-triene-9,17-dione. 3-Hydroxy-9,10-secoandrosta-1,3,5(10)-triene-9,17-dione + Reduced FMN + Oxygen <=> 3,4-Dihydroxy-9,10-secoandrosta-1,3,5(10)-triene-9,17-dione + FMN + H2O (R09819, EC 1.14.14.12). Catalysed by 3-hydroxy-9,10-secoandrosta-1,3,5(10)-triene-9,17-dione monooxygenase reductase component: SRO_4177.
- 3-[(3aS,4S,7aS)-7a-Methyl-1,5-dioxo-octahydro-1H-inden-4-yl]propanoate => 3-[(3aS,4S,7aS)-7a-Methyl-1,5-dioxo-octahydro-1H-inden-4-yl]propanoyl-CoA. ATP + 3-[(3aS,4S,7aS)-7a-Methyl-1,5-dioxo-octahydro-1H-inden-4-yl]propanoate + CoA <=> AMP + Diphosphate + 3-[(3aS,4S,7aS)-7a-Methyl-1,5-dioxo-octahydro-1H-inden-4-yl]propanoyl-CoA (R10769, EC 6.2.1.41). Catalysed by HIP---CoA ligase: SRO_4198.

Compounds on the reference map, across all species
Cholesterol; Androstenedione; Testosterone; Cholest-4-en-3-one; 5alpha-Androstane-3,17-dione; Dehydroepiandrosterone; 3,4-Dihydroxy-9,10-secoandrosta-1,3,5(10)-triene-9,17-dione; 3-Hydroxy-5,9,17-trioxo-4,5:9,10-disecoandrosta-1(10),2-dien-4-oate; Epiandrosterone; 2-Hydroxy-cis-hex-2,4-dienoate; 9alpha-Hydroxyandrosta-1,4-diene-3,17-dione; 3-Hydroxy-9,10-secoandrosta-1,3,5(10)-triene-9,17-dione; Androsta-1,4-diene-3,17-dione; 3-[(3aS,4S,7aS)-7a-Methyl-1,5-dioxo-octahydro-1H-inden-4-yl]propanoate; 5-Androstene-3,17-dione; 3-[(3aS,4S,7aS)-7a-Methyl-1,5-dioxo-octahydro-1H-inden-4-yl]propanoyl-CoA; (25R)-3-Oxocholest-4-en-26-oate; Delta4-Dafachronic acid

Related pathways
- Xylene degradation
